Purine nucleoside salvage in Nocardioides albertanoniae

Class: Purine metabolism. Proteins placed by automatic annotation (unreviewed entries).

Member: purine-nucleoside phosphorylase (EC 2.4.2.1). Genes: FB381_1726 (A0A543A5K9)
  a purine D-ribonucleoside + phosphate = a purine nucleobase + alpha-D-ribose 1-phosphate [RHEA:19805]
Member: purine-nucleoside phosphorylase (EC 2.4.2.1). Genes: FB381_4038 (A0A543ABZ4)
  a purine 2'-deoxy-D-ribonucleoside + phosphate = a purine nucleobase + 2-deoxy-alpha-D-ribose 1-phosphate [RHEA:36431]
